# Terpenoid backbone biosynthesis - Limosilactobacillus gastricus
KEGG pathway lgas00900
Organism: Limosilactobacillus gastricus (Prokaryotes > Bacteria > Bacilli > Limosilactobacillus)
Genes are placed on KEGG's reference pathway by orthology. The organism may not use every step.
Class: Metabolism > Metabolism of terpenoids and polyketides

C10-C20 isoprenoid biosynthesis, bacteria (module M00364, complete in this genome)
(1) Dimethylallyl diphosphate + Isopentenyl diphosphate => Geranyl diphosphate. Dimethylallyl diphosphate + Isopentenyl diphosphate <=> Diphosphate + Geranyl diphosphate (R01658, EC 2.5.1.1). Catalysed by geranylgeranyl diphosphate synthase, type II: LG045_05615.
(2) Geranyl diphosphate + Isopentenyl diphosphate => trans,trans-Farnesyl diphosphate. Geranyl diphosphate + Isopentenyl diphosphate <=> Diphosphate + trans,trans-Farnesyl diphosphate (R02003, EC 2.5.1.10). Catalysed by geranylgeranyl diphosphate synthase, type II: LG045_05615.
(3) trans,trans-Farnesyl diphosphate + Isopentenyl diphosphate => Geranylgeranyl diphosphate. trans,trans-Farnesyl diphosphate + Isopentenyl diphosphate <=> Diphosphate + Geranylgeranyl diphosphate (R02061, EC 2.5.1.29). Catalysed by geranylgeranyl diphosphate synthase, type II: LG045_05615.

C5 isoprenoid biosynthesis, mevalonate pathway (module M00095, partly present)
(1) Acetyl-CoA <=> Acetoacetyl-CoA. 2 Acetyl-CoA <=> CoA + Acetoacetyl-CoA (R00238, EC 2.3.1.9). Catalysed by acetyl-CoA C-acetyltransferase: LG045_04270.
(2) Acetoacetyl-CoA + Acetyl-CoA => (S)-3-Hydroxy-3-methylglutaryl-CoA. (S)-3-Hydroxy-3-methylglutaryl-CoA + CoA <=> Acetyl-CoA + H2O + Acetoacetyl-CoA (R01978, EC 2.3.3.10). Catalysed by hydroxymethylglutaryl-CoA synthase: LG045_05245.
(3) (S)-3-Hydroxy-3-methylglutaryl-CoA => (R)-Mevalonate. Reaction R02082. No gene is listed for this step.
(4) (R)-Mevalonate => (R)-5-Phosphomevalonate. ATP + (R)-Mevalonate <=> ADP + (R)-5-Phosphomevalonate (R02245, EC 2.7.1.36). Catalysed by mevalonate kinase: mvk (LG045_03195).
(5) (R)-5-Phosphomevalonate => (R)-5-Diphosphomevalonate. ATP + (R)-5-Phosphomevalonate <=> ADP + (R)-5-Diphosphomevalonate (R03245, EC 2.7.4.2). Catalysed by phosphomevalonate kinase: LG045_03185.
(6) (R)-5-Diphosphomevalonate => Isopentenyl diphosphate. ATP + (R)-5-Diphosphomevalonate <=> ADP + Orthophosphate + Isopentenyl diphosphate + CO2 (R01121, EC 4.1.1.33). Catalysed by diphosphomevalonate decarboxylase: mvaD (LG045_03190).
(7) Isopentenyl diphosphate <=> Dimethylallyl diphosphate (R01123, EC 5.3.3.2). Catalysed by isopentenyl-diphosphate Delta-isomerase: LG045_03180.

C5 isoprenoid biosynthesis, non-mevalonate pathway (module M00096, partly present)
(1) D-Glyceraldehyde 3-phosphate + Pyruvate <=> 1-Deoxy-D-xylulose 5-phosphate. Pyruvate + D-Glyceraldehyde 3-phosphate <=> 1-Deoxy-D-xylulose 5-phosphate + CO2 (R05636, EC 2.2.1.7). Catalysed by 1-deoxy-D-xylulose-5-phosphate synthase: LG045_04180, LG045_05300.
(2) 1-Deoxy-D-xylulose 5-phosphate => 2-C-Methyl-D-erythritol 4-phosphate. Reaction R05688. No gene is listed for this step.
(3) 2-C-Methyl-D-erythritol 4-phosphate => 4-(Cytidine 5'-diphospho)-2-C-methyl-D-erythritol. 2-C-Methyl-D-erythritol 4-phosphate + CTP <=> 4-(Cytidine 5'-diphospho)-2-C-methyl-D-erythritol + Diphosphate (R05633, EC 2.7.7.60). Catalysed by 2-C-methyl-D-erythritol 4-phosphate cytidylyltransferase: LG045_06200.
(4) 4-(Cytidine 5'-diphospho)-2-C-methyl-D-erythritol => 2-Phospho-4-(cytidine 5'-diphospho)-2-C-methyl-D-erythritol. 4-(Cytidine 5'-diphospho)-2-C-methyl-D-erythritol + ATP <=> 2-Phospho-4-(cytidine 5'-diphospho)-2-C-methyl-D-erythritol + ADP (R05634, EC 2.7.1.148). Catalysed by 4-diphosphocytidyl-2-C-methyl-D-erythritol kinase: LG045_01190.
(5) 2-Phospho-4-(cytidine 5'-diphospho)-2-C-methyl-D-erythritol => 2-C-Methyl-D-erythritol 2,4-cyclodiphosphate. Reaction R05637. No gene is listed for this step.
(6) 2-C-Methyl-D-erythritol 2,4-cyclodiphosphate => 1-Hydroxy-2-methyl-2-butenyl 4-diphosphate. Reaction R08689 or R10859. No gene is listed for this step.
(7) 1-Hydroxy-2-methyl-2-butenyl 4-diphosphate => Isopentenyl diphosphate. Reaction R05884. No gene is listed for this step.
(8) Isopentenyl diphosphate <=> Dimethylallyl diphosphate. Reaction R01123 (LG045_03180), as in step 7 of module M00095.

Further reactions
- (S)-3-Hydroxy-3-methylglutaryl-CoA <=> (R)-Mevalonate. (R)-Mevalonate + CoA + 2 NAD+ <=> (S)-3-Hydroxy-3-methylglutaryl-CoA + 2 NADH + 2 H+ (R02081, EC 1.1.1.88). Catalysed by hydroxymethylglutaryl-CoA reductase: LG045_01150.
- trans,trans-Farnesyl diphosphate => di-trans,poly-cis-Undecaprenyl diphosphate. trans,trans-Farnesyl diphosphate + 8 Isopentenyl diphosphate <=> di-trans,poly-cis-Undecaprenyl diphosphate + 8 Diphosphate (R06447, EC 2.5.1.31). Catalysed by undecaprenyl diphosphate synthase: LG045_03580.

Modules complete in this genome
- C10-C20 isoprenoid biosynthesis, bacteria (M00364)
